Pathway: Ribosome - Piscinibacter gummiphilus
KEGG pathway rgu03010
Organism: Piscinibacter gummiphilus (Prokaryotes > Bacteria > Betaproteobacteria > Piscinibacter)
Genes are placed on KEGG's reference pathway by orthology. The organism may not use every step.
Class: Genetic Information Processing > Translation

## Genes
- A4W93_25955: 16S ribosomal RNA [K01977]
- A4W93_25980: 16S ribosomal RNA [K01977]
- A4W93_26005: 16S ribosomal RNA [K01977]
- A4W93_25940: 23S ribosomal RNA [K01980]
- A4W93_25965: 23S ribosomal RNA [K01980]
- A4W93_25990: 23S ribosomal RNA [K01980]
- rrf (A4W93_25935): 5S ribosomal RNA [K01985]
- rrf (A4W93_25960): 5S ribosomal RNA [K01985]
- rrf (A4W93_25985): 5S ribosomal RNA [K01985]
- rpsA (A4W93_08180): 30S ribosomal protein S1 [K02945]
- A4W93_12975: 30S ribosomal protein S2 [K02967]
- A4W93_02625: 30S ribosomal protein S3 [K02982]
- A4W93_02720: 30S ribosomal protein S4 [K02986]
- A4W93_02685: 30S ribosomal protein S5 [K02988]
- A4W93_13090: 30S ribosomal protein S6 [K02990]
- A4W93_02575: 30S ribosomal protein S7 [K02992]
- A4W93_02670: 30S ribosomal protein S8 [K02994]
- A4W93_04785: 30S ribosomal protein S9 [K02996]
- rpsJ (A4W93_02590): 30S ribosomal protein S10 [K02946]
- A4W93_02715: 30S ribosomal protein S11 [K02948]
- A4W93_02570: 30S ribosomal protein S12 [K02950]
- A4W93_02710: 30S ribosomal protein S13 [K02952]
- A4W93_02665: 30S ribosomal protein S14 [K02954]
- A4W93_09420: 30S ribosomal protein S15 [K02956]
- rpsP (A4W93_18160): 30S ribosomal protein S16 [K02959]
- A4W93_02640: 30S ribosomal protein S17 [K02961]
- A4W93_13100: 30S ribosomal protein S18 [K02963]
- A4W93_02615: 30S ribosomal protein S19 [K02965]
- A4W93_18230: 30S ribosomal protein S20 [K02968]
- A4W93_09180: 30S ribosomal protein S21 [K02970]
- A4W93_02540: 50S ribosomal protein L1 [K02863]
- A4W93_02610: 50S ribosomal protein L2 [K02886]
- A4W93_02595: 50S ribosomal protein L3 [K02906]
- A4W93_02600: 50S ribosomal protein L4 [K02926]
- A4W93_02660: 50S ribosomal protein L5 [K02931]
- A4W93_02675: 50S ribosomal protein L6 [K02933]
- A4W93_13105: 50S ribosomal protein L9 [K02939]
- A4W93_02545: 50S ribosomal protein L10 [K02864]
- A4W93_02535: 50S ribosomal protein L11 [K02867]
- rplL (A4W93_02550): 50S ribosomal protein L7/L12 [K02935]
- A4W93_04780: 50S ribosomal protein L13 [K02871]
- A4W93_02650: 50S ribosomal protein L14 [K02874]
- A4W93_02695: 50S ribosomal protein L15 [K02876]
- A4W93_02630: 50S ribosomal protein L16 [K02878]
- A4W93_02730: 50S ribosomal protein L17 [K02879]
- A4W93_02680: 50S ribosomal protein L18 [K02881]
- A4W93_18145: 50S ribosomal protein L19 [K02884]
- rplT (A4W93_13825): 50S ribosomal protein L20 [K02887]
- A4W93_24450: 50S ribosomal protein L21 [K02888]
- A4W93_02620: 50S ribosomal protein L22 [K02890]
- rplW (A4W93_02605): 50S ribosomal protein L23 [K02892]
- rplX (A4W93_02655): 50S ribosomal protein L24 [K02895]
- A4W93_04940: 50S ribosomal protein L25/general stress protein Ctc [K02897]
- rpmA (A4W93_24445): 50S ribosomal protein L27 [K02899]
- rpmB (A4W93_22455): 50S ribosomal protein L28 [K02902]
- A4W93_02635: 50S ribosomal protein L29 [K02904]
- A4W93_02690: 50S ribosomal protein L30 [K02907]
- rpmE2 (A4W93_16200): 50S ribosomal protein L31 [K02909]
- rpmF (A4W93_23405): 50S ribosomal protein L32 [K02911]
- rpmG (A4W93_22460): 50S ribosomal protein L33 [K02913]
- A4W93_29230: 50S ribosomal protein L34 [K02914]
- A4W93_13820: 50S ribosomal protein L35 [K02916]
